L-threonine biosynthesis in Bartonella henselae str. Houston-1

Class: Amino-acid biosynthesis. Proteins placed by automatic annotation (unreviewed entries).

Sub-pathway: L-threonine from L-aspartate
Step 1 of 5: aspartate kinase (EC 2.7.2.4). Genes: lysC (BH04030, A0A0H3M4X8)
  L-aspartate + ATP = 4-phospho-L-aspartate + ADP [RHEA:23776]
Step 2 of 5: aspartate-semialdehyde dehydrogenase (EC 1.2.1.11). Genes: asd (BH12890, A0A0R4J9K2)
  L-aspartate 4-semialdehyde + phosphate + NADP(+) = 4-phospho-L-aspartate + NADPH + H(+) [RHEA:24284]
Step 5 of 5: threonine synthase (EC 4.2.3.1). Genes: thrC (BH04480, A0A0H3LW18)
  O-phospho-L-homoserine + H2O = L-threonine + phosphate [RHEA:10840]

Not placed at a step:
Other members. Genes: metM (BH10030, A0A0H3LYV4)
